Abscisic acid biosynthesis

Organism: Triticum timopheevii subsp. timopheevii
Source: Plant Reactome R-TTI-1119374; GO: abscisic acid biosynthetic process (GO:0009688)

Inferred computationally, by protein orthology, from the curated rice pathway; names of forms and residue numbers follow that pathway's proteins.

Parent pathway: ABA biosynthesis and mediated signaling; Abscisic acid homeostasis

Steps in order:

1. 9-cis-epoxycarotenoid dioxygenase
Inputs: 9'-cis-neoxanthin [plastid] + O2 [plastid]
Outputs: C25-allenic-apo-aldehyde [plastid] + xanthoxin [cytosol]
Enzyme or catalyst: 9-cis-epoxycarotenoid dioxygenase [plastid], 9-cis-epoxycarotenoid dioxygenase activity (EC 1.13.11.51)
Where:
  C25-allenic-apo-aldehyde = (3S,5R,6R)-3,5-dihydroxy-6,7-didehydro-5,6-dihydro-12'-apo-beta-caroten-12'-al
  xanthoxin = 2-cis,4-trans-xanthoxin
  9-cis-epoxycarotenoid dioxygenase = any of Homologues of 9-cis-epoxycarotenoid dioxygenase (LOC_Os03g44380), Tritim_EIv0.3_0379430, Homologues of 9-cis-epoxycarotenoid dioxygenase (LOC_Os12g42280)
  Homologues of 9-cis-epoxycarotenoid dioxygenase (LOC_Os03g44380) = any of Tritim_EIv0.3_0996040, Tritim_EIv0.3_1121030
  Homologues of 9-cis-epoxycarotenoid dioxygenase (LOC_Os12g42280) = any of Tritim_EIv0.3_0920470, Tritim_EIv0.3_1041460, Tritim_EIv0.3_0920490
Next: step 2

2. Xanthoxin dehydrogenase
Inputs: NAD+ + xanthoxin
Outputs: H+ + NADH + abscisic aldehyde
Takes place in: cytosol
Enzyme or catalyst: Homologues of xanthoxin dehydrogenase (LOC_Os03g59610), oxidoreductase activity (EC 1)
Where:
  Homologues of xanthoxin dehydrogenase (LOC_Os03g59610) = any of Tritim_EIv0.3_1013580, Tritim_EIv0.3_1142670
Next: step 3

3. Abscisic-aldehyde oxidase
Inputs: H2O + O2 + abscisic aldehyde
Outputs: ABA + H2O2
Takes place in: cytosol
Enzyme or catalyst: abscisic aldehyde oxidase, aldehyde oxidase activity (EC 1.2.3.1)
Where:
  ABA = (+)-abscisate
  abscisic aldehyde oxidase = any of Homologues of abscisic aldehyde oxidase (LOC_Os03g57680), Homologues of abscisic aldehyde oxidase (LOC_Os07g18120 )
  Homologues of abscisic aldehyde oxidase (LOC_Os03g57680) = any of Tritim_EIv0.3_0805250, Tritim_EIv0.3_1132280, Tritim_EIv0.3_1132300, Tritim_EIv0.3_1006040, Tritim_EIv0.3_1006100, Tritim_EIv0.3_1132350, Tritim_EIv0.3_1006150, Tritim_EIv0.3_1006050, Tritim_EIv0.3_0805310, Tritim_EIv0.3_0805300, Tritim_EIv0.3_1132250, Tritim_EIv0.3_1006160, Tritim_EIv0.3_1005990, Tritim_EIv0.3_1006090, Tritim_EIv0.3_0805260, Tritim_EIv0.3_1132290
  Homologues of abscisic aldehyde oxidase (LOC_Os07g18120 ) = any of Tritim_EIv0.3_1624500, Tritim_EIv0.3_1624050, Tritim_EIv0.3_1483280, Tritim_EIv0.3_1624520, Tritim_EIv0.3_1624340

Participating genes (29): Tritim_EIv0.3_0379430, Tritim_EIv0.3_0805250, Tritim_EIv0.3_0805260, Tritim_EIv0.3_0805300, Tritim_EIv0.3_0805310, Tritim_EIv0.3_0920470, Tritim_EIv0.3_0920490, Tritim_EIv0.3_0996040, Tritim_EIv0.3_1005990, Tritim_EIv0.3_1006040, Tritim_EIv0.3_1006050, Tritim_EIv0.3_1006090, Tritim_EIv0.3_1006100, Tritim_EIv0.3_1006150, Tritim_EIv0.3_1006160, Tritim_EIv0.3_1013580, Tritim_EIv0.3_1041460, Tritim_EIv0.3_1121030, Tritim_EIv0.3_1132250, Tritim_EIv0.3_1132280, Tritim_EIv0.3_1132290, Tritim_EIv0.3_1132300, Tritim_EIv0.3_1132350, Tritim_EIv0.3_1142670, Tritim_EIv0.3_1483280, Tritim_EIv0.3_1624050, Tritim_EIv0.3_1624340, Tritim_EIv0.3_1624500, Tritim_EIv0.3_1624520